UMP biosynthesis via salvage pathway in Bifidobacterium mongoliense DSM 21395

Class: Pyrimidine metabolism. Proteins placed by automatic annotation (unreviewed entries).

Other members. Genes: BMON_1482 (A0A087C4L8)
